One subsystem of EMBL GEMs Acidimicrobium ferrooxidans DSM 10331, a genome-scale metabolic model of Acidimicrobium ferrooxidans DSM 10331: 3 reactions and 1 gene.
The model file names no subsystems; reactions are grouped by the subsystem or pathway that their identifiers have in BiGG, VMH, KEGG or MetaCyc, so a group may be only a fragment of its pathway.

1. 4 carboxy 2 hydroxymuconate 6 semialdehyde dehydrogenase, EC 1.2.1.60
   H2O + NAD+ + 2-Hydroxy-5-carboxymethylmuconate-Semialdehyde → 2 H+ + NADH + 5-Carboxymethyl-2-hydroxymuconate  (cytosol)

2. 5 carboxymethyl 2 hydroxymuconate delta isomerase, EC 5.3.3.10
   5-Carboxymethyl-2-hydroxymuconate → 5-Carboxy-2-oxohept-3-enedioate  (cytosol)

3. 2-hydroxyhepta-2,4-diene-1,7-dioate isomerase
   2-Hydroxyhepta-2-4-dienedioate ⇌ 2-Oxohept-3-ene-1,7-dioate  (cytosol)
   Genes: WP_015798223.1

Subsystem: Tyrosine metabolism